Organism: Elaeis guineensis
Source: MapMan bin assignment (PLAZA 5.0)

Genes assigned to this bin (3):
- p5.00_sc00001_p0093
- p5.00_sc00001_p0094
- p5.00_sc00009_p0134

MapMan bin: Cell cycle organisation > cell cycle control > regulation > MuvB/DREAM regulatory complexes > component ALY
Identifier: 13.1.2.1.1
Parent bin: Cell cycle organisation > cell cycle control > regulation > MuvB/DREAM regulatory complexes
